Protein homeostasis > ubiquitin-proteasome system > ubiquitin-fold protein conjugation > UFM conjugation > UFM-activating E1 protein
Oryza alta, MapMan bin assignment (PLAZA 5.0)

Identifier: 19.2.2.6.2
Parent bin: Protein homeostasis > ubiquitin-proteasome system > ubiquitin-fold protein conjugation > UFM conjugation

Genes assigned to this bin (2):
- GWHGAZTO018607
- GWHGAZTO070192
